L-phenylalanine degradation I (aerobic)

Organism: Ruegeria pomeroyi DSS-3
Source: RPOM246200Cyc 24.0 (computationally predicted pathway/genome database)

Reactions in order:
1. 4a-hydroxy-L-erythro-5,6,7,8-tetrahydrobiopterin => L-erythro-7,8-dihydrobiopterin + H2O (EC 4.2.1.96; RXN-7908)
   enzyme: 4a-hydroxytetrahydrobiopterin dehydratase, encoded by SPO_RS18945
   follows step 3
2. L-erythro-7,8-dihydrobiopterin + H+ + NADH => (6R)-L-erythro-5,6,7,8-tetrahydrobiopterin + NAD+ (EC 1.5.1; RXN-7909)
   no enzyme is linked to this step in the database
3. (6R)-L-erythro-5,6,7,8-tetrahydrobiopterin + dioxygen + L-phenylalanine => L-tyrosine + 4a-hydroxy-L-erythro-5,6,7,8-tetrahydrobiopterin (EC 1.14.16.1; RXN66-569)
   no enzyme is linked to this step in the database

Genes (1): SPO_RS18945

Identifier: PHENYLALANINE-DEG1-PWY
Pathway class: L-phenylalanine Degradation
Evidence: computational
